quercetin gentiotetraside biosynthesis

Organism: Lactuca sativa
Source: LettuceCyc enzyme list, placed on PMN pathways by enzyme name (computationally predicted pathway/genome database)

Identifier: PWY-7137
Pathway class: Flavonol Biosynthesis
Linked pathways: quercetin -> flavonol biosynthesis
Expected taxonomic range: Magnoliopsida
Expected taxonomic range: Magnoliopsida
References: PMID 11130659, 20921162, 17935117, 19075837, 16137727, 12946402, 10973093, 14644434, 15842621, 19561332, 17940060

Summary (from the reference record of this pathway):
Flavonoids belong to one of the best studied secondary metabolite classes because of the important roles they play in a plants life and the beneficiary effects they have on human health. The functions of the widely-distributed flavonoids are variegated and often distinct from each other within the plant kingdom reaching from pigmentation, pollinator attraction and UV screen to acting as signaling molecules between species, regulatory and hormonal functions and defense [PMID 11130659] [PMID 20921162]. Flavonoids exhibit antioxidant, antiallergenic, anti-inflammatory, anti-cancer and neuropharmacological activities [PMID 17935117] [PMID 19075837] which have been extensively exploited for long-term health benefits in humans. The vast structural diversity of flavonoids (~9000 compounds) can be attributed to modifications of the flavonoid core skeleton by e.g. glycolysation, acylation, methylation, prenylation and hydroxylation [PMID 16137727] [PMID 12946402]. Glycosylation not only contributes to the variety and complexity of flavonoids but also enhances their water solubility and consequently improves their chemical stability, metabolic availability and bioactivity [PMID 10973093]. Glycosyltransferases which attach additional sugar groups to existing sugar moieties of glucosides are less frequently reported in the literature despite the fact that the resulting compounds have been shown to further increase water solubility [PMID 14644434] and participate in the modification of physiological traits like color [PMID 15842621] and taste (see naringenin glycoside biosynthesis). The formation of quercetin gentiotetroside is based on the catalytic activity of a flavonol 1,6-glucosyltransferase which sequentially elongates the glucosidic side-chain of quercetin-3-glucoside by 1,6-addition of β-D-glucose to the respective terminal β-D-glucose of the growing gentioside (this pathway), (+)-sesaminol 2-O-β-D-glucoside (see sesaminol glucoside biosynthesis) and curcumin monoglucoside (see curcumin glucoside biosynthesis). The flavonol 1,6-glucosyltransferase (UGT3) did not express activity towards aglycones but accepted other monoglucosylated flavonols such as myricetin 3-O-glucoside and kaempferol-3-glucoside, the flavone glucosides apigenin 7-O-β-D-glucoside and luteolin 7-O-glucoside and the flavanone glucoside genistin forming the corresponding gentiobiosides with varying catalytic efficiency [PMID 19561332] [PMID 17940060]. However, phenolic gentiosides have not yet been identified in Catharanthus roseus and the in vivo activity of UGT3 remains to be shown.

Reactions in order:
1. quercetin + UDP-α-D-glucose => UDP + quercetin-3-O-β-D-glucoside + H+ (EC 2.4.1.91; RXN1F-462)
   enzyme: quercetin 3-O-glucosyltransferase, encoded by LSAT_1_V5_GN_2_60281, LSAT_1_V5_GN_5_138141, LSAT_1_V5_GN_5_168241, LSAT_1_V5_GN_5_24920, LSAT_1_V5_GN_5_24900, LSAT_1_V5_GN_5_24781, LSAT_1_V5_GN_4_83561, LSAT_1_V5_GN_5_168261, LSAT_1_V5_GN_5_24841, LSAT_1_V5_GN_0_12080, LSAT_1_V5_GN_0_6241, LSAT_1_V5_GN_6_49780, LSAT_1_V5_GN_6_41100, LSAT_1_V5_GN_7_111621, LSAT_1_V5_GN_9_25020, LSAT_1_V5_GN_1_15440, LSAT_1_V5_GN_3_21200, LSAT_1_V5_GN_3_118940, LSAT_1_V5_GN_1_14761, LSAT_1_V5_GN_3_38861, LSAT_1_V5_GN_3_63860, LSAT_1_V5_GN_3_119721, LSAT_1_V5_GN_3_119861, LSAT_1_V5_GN_3_119700, LSAT_1_V5_GN_3_119900, LSAT_1_V5_GN_9_117680, LSAT_1_V5_GN_9_24940, LSAT_1_V5_GN_8_80821, LSAT_1_V5_GN_9_25060, LSAT_1_V5_GN_4_18640, LSAT_1_V5_GN_2_60220
2. quercetin-3-O-β-D-glucoside + UDP-α-D-glucose => quercetin-3-gentiobioside + UDP (EC 2.4.1; RXN-13797)
   enzyme: quercetin-3-glucoside 1,6-glucosyltransferase, encoded by LSAT_1_V5_GN_8_54580
3. UDP-α-D-glucose + quercetin-3-gentiobioside => quercetin-3-gentiotrioside + UDP + H+ (EC 2.4.1.-; RXN-13798)
   enzyme: quercetin-3-gentiobioside 1,6-glucosyltransferase, encoded by LSAT_1_V5_GN_8_54580
4. UDP-α-D-glucose + quercetin-3-gentiotrioside => quercetin-3-gentiotetraside + UDP + H+ (EC 2.4.1.-; RXN-13799)
   enzyme: quercetin-3-gentiotioside 1,6-glucosyltransferase, encoded by LSAT_1_V5_GN_8_54580

Genes (32): LSAT_1_V5_GN_2_60281, LSAT_1_V5_GN_5_138141, LSAT_1_V5_GN_5_168241, LSAT_1_V5_GN_5_24920, LSAT_1_V5_GN_5_24900, LSAT_1_V5_GN_5_24781, LSAT_1_V5_GN_4_83561, LSAT_1_V5_GN_5_168261, LSAT_1_V5_GN_5_24841, LSAT_1_V5_GN_0_12080, LSAT_1_V5_GN_0_6241, LSAT_1_V5_GN_6_49780, LSAT_1_V5_GN_6_41100, LSAT_1_V5_GN_7_111621, LSAT_1_V5_GN_9_25020, LSAT_1_V5_GN_1_15440, LSAT_1_V5_GN_3_21200, LSAT_1_V5_GN_3_118940, LSAT_1_V5_GN_1_14761, LSAT_1_V5_GN_3_38861, LSAT_1_V5_GN_3_63860, LSAT_1_V5_GN_3_119721, LSAT_1_V5_GN_3_119861, LSAT_1_V5_GN_3_119700, LSAT_1_V5_GN_3_119900, LSAT_1_V5_GN_9_117680, LSAT_1_V5_GN_9_24940, LSAT_1_V5_GN_8_80821, LSAT_1_V5_GN_9_25060, LSAT_1_V5_GN_4_18640, LSAT_1_V5_GN_2_60220, LSAT_1_V5_GN_8_54580
